Peptide metabolism in Bacteroidetes bacterium oral taxon 272 str F0290
Subsystem of AGORA2 Bacteroidetes bacterium oral taxon 272 str F0290, a genome-scale metabolic model of Bacteroidetes bacterium oral taxon 272 str F0290, version 2.01. It holds 18 reactions and 4 genes.

- L-alanyl-L-aspartate + H2O <=> L-alanine + L-aspartate in the cytosol. Hydrolysis of L-alanyl-L-aspartate (EC 3.4.11.23), encoded by (HMPREF9012_RS05390 or HMPREF9012_RS01760) or (HMPREF9012_RS02045 or HMPREF9012_RS07570).
- L-alanyl-L-glutamine + H2O <=> L-alanine + L-glutamine in the cytosol. Hydrolysis of L-alanyl-L-glutamine (EC 3.4.11.23), encoded by (HMPREF9012_RS05390 or HMPREF9012_RS01760) or (HMPREF9012_RS07570 or HMPREF9012_RS02045).
- L-alanyl-L-glutamate + H2O <=> L-alanine + L-glutamate in the cytosol. Hydrolysis of L-alanyl-L-glutamate (EC 3.4.11.23), encoded by (HMPREF9012_RS05390 or HMPREF9012_RS01760) or (HMPREF9012_RS02045 or HMPREF9012_RS07570).
- L-alanylglycine + H2O <=> L-alanine + Glycine in the cytosol. Hydrolysis of L-alanylglycine (EC 3.4.11.23), encoded by (HMPREF9012_RS01760 or HMPREF9012_RS05390) or (HMPREF9012_RS07570 or HMPREF9012_RS02045).
- L-alanyl-L-histidine + H2O <=> L-alanine + L-histidine in the cytosol. Hydrolysis of L-alanyl-L-histidine (EC 3.4.11.23), encoded by (HMPREF9012_RS05390 or HMPREF9012_RS01760) or (HMPREF9012_RS02045 or HMPREF9012_RS07570).
- L-alanyl-L-leucine + H2O <=> L-alanine + L-leucine in the cytosol. Hydrolysis of L-alanyl-L-leucine (EC 3.4.11.23), encoded by (HMPREF9012_RS01760 or HMPREF9012_RS05390) or (HMPREF9012_RS02045 or HMPREF9012_RS07570).
- L-alanyl-L-threonine + H2O <=> L-alanine + L-threonine in the cytosol. Hydrolysis of L-alanyl-L-threonine (EC 3.4.11.23), encoded by (HMPREF9012_RS01760 or HMPREF9012_RS05390) or (HMPREF9012_RS02045 or HMPREF9012_RS07570).
- H2O + L-methionyl-L-alanine <=> L-alanine + L-methionine in the cytosol. Hydrolysis of L-methionyl-L-alanine (EC 3.4.11.23), encoded by (HMPREF9012_RS05390 or HMPREF9012_RS01760) or (HMPREF9012_RS07570 or HMPREF9012_RS02045).
- Glycyl-L-methionine + H2O <=> Glycine + L-methionine in the cytosol. Hydrolysis of Glycyl-L-methionine (EC 3.4.11.23), encoded by (HMPREF9012_RS01760 or HMPREF9012_RS05390) or (HMPREF9012_RS02045 or HMPREF9012_RS07570).
- Glycyl-L-asparagine + H2O <=> L-asparagine + Glycine in the cytosol. Hydrolysis of Glycyl-L-asparagine (EC 3.4.11.23), encoded by (HMPREF9012_RS01760 or HMPREF9012_RS05390) or (HMPREF9012_RS02045 or HMPREF9012_RS07570).
- Glycyl-L-aspartate + H2O <=> L-aspartate + Glycine in the cytosol. Hydrolysis of Glycyl-L-aspartate (EC 3.4.11.23), encoded by (HMPREF9012_RS05390 or HMPREF9012_RS01760) or (HMPREF9012_RS02045 or HMPREF9012_RS07570).
- Glycyl-L-glutamine + H2O <=> L-glutamine + Glycine in the cytosol. Hydrolysis of Glycyl-L-glutamine (EC 3.4.11.23), encoded by (HMPREF9012_RS01760 or HMPREF9012_RS05390) or (HMPREF9012_RS07570 or HMPREF9012_RS02045).
- Glycyl-L-glutamate + H2O <=> L-glutamate + Glycine in the cytosol. Hydrolysis of Glycyl-L-glutamate (EC 3.4.11.23), encoded by (HMPREF9012_RS01760 or HMPREF9012_RS05390) or (HMPREF9012_RS02045 or HMPREF9012_RS07570).
- Glycylleucine + H2O <=> Glycine + L-leucine in the cytosol. Hydrolysis of Glycylleucine (EC 3.4.11.2), encoded by (HMPREF9012_RS05390 or HMPREF9012_RS01760) or (HMPREF9012_RS02045 or HMPREF9012_RS07570).
- Glycylphenylalanine + H2O <=> Glycine + L-phenylalanine in the cytosol. Hydrolysis of Glycylphenylalanine (EC 3.4.11.2), encoded by (HMPREF9012_RS05390 or HMPREF9012_RS01760) or (HMPREF9012_RS07570 or HMPREF9012_RS02045).
- Glycylproline + H2O <=> Glycine + L-proline in the cytosol. Hydrolysis of Prolylglycine (EC 3.4.13.18), encoded by (HMPREF9012_RS05390 or HMPREF9012_RS01760) or (HMPREF9012_RS07570 or HMPREF9012_RS02045).
- Glycyl-L-tyrosine + H2O <=> Glycine + L-tyrosine in the cytosol. Hydrolysis of Glycyl-L-tyrosine (EC 3.4.11.23), encoded by (HMPREF9012_RS05390 or HMPREF9012_RS01760) or (HMPREF9012_RS02045 or HMPREF9012_RS07570).
- Gly-Cys + H2O => L-cysteine + Glycine in the cytosol. Gly-Cys aminopeptidase, encoded by (HMPREF9012_RS05390 or HMPREF9012_RS01760) or (HMPREF9012_RS02045 or HMPREF9012_RS07570).

Genes: HMPREF9012_RS05390, HMPREF9012_RS01760, HMPREF9012_RS02045, HMPREF9012_RS07570